# Bacterial chemotaxis - Octadecabacter temperatus
KEGG pathway otm02030
Organism: Octadecabacter temperatus (Prokaryotes > Bacteria > Alphaproteobacteria > Octadecabacter)
Genes are placed on KEGG's reference pathway by orthology. The organism may not use every step.
Class: Cellular Processes > Cell motility

Interactions and regulation (reference wiring, genes placed by orthology):
  Key: -> activation, -| inhibition, => induced expression, =| repressed expression, --- binding, -+- dissociation, ..> indirect effect, -/- lost interaction, ... state change.
  the complex of fliN + OSB_11910 [fliM] + fliG ..> the complex of motA + motB_2
  D-Ribose -> alsB

Genes:
  alsB (OSB_06520): D-allose-binding periplasmic protein precursor [K10439]
  fliG (OSB_19870): Flagellar motor switch protein FliG [K02410]
  OSB_11910: flagellar motor switch protein FliM [K02416]
  fliN (OSB_32740): Flagellar motor switch protein FliN [K02417]
  motA (OSB_32800): Motility protein A [K02556]
  motB_2 (OSB_32680): Motility protein B [K02557]
